Tetrahydrofolate biosynthesis in Kribbella solani

Class: Cofactor biosynthesis. Proteins placed by automatic annotation (unreviewed entries).

Sub-pathway: 2-amino-4-hydroxy-6-hydroxymethyl-7,8-dihydropteridine diphosphate from 7,8-dihydroneopterin triphosphate
Step 3 of 4: dihydroneopterin aldolase (EC 4.1.2.25). Genes: HDA44_005927 (A0A841E0M2)
  7,8-dihydroneopterin = 6-hydroxymethyl-7,8-dihydropterin + glycolaldehyde [RHEA:10540]
Step 4 of 4: 2-amino-4-hydroxy-6-hydroxymethyldihydropteridine diphosphokinase (EC 2.7.6.3). Genes: HDA44_005928 (A0A841E2F5)
  6-hydroxymethyl-7,8-dihydropterin + ATP = (7,8-dihydropterin-6-yl)methyl diphosphate + AMP + H(+) [RHEA:11412]

Sub-pathway: 7,8-dihydrofolate from 2-amino-4-hydroxy-6-hydroxymethyl-7,8-dihydropteridine diphosphate and 4-aminobenzoate
Step 1 of 2: dihydropteroate synthase (EC 2.5.1.15). Genes: HDA44_005925 (A0A841DTZ5), HDA44_003298 (A0A841DUK4)
  (7,8-dihydropterin-6-yl)methyl diphosphate + 4-aminobenzoate = 7,8-dihydropteroate + diphosphate [RHEA:19949]

Sub-pathway: 5,6,7,8-tetrahydrofolate from 7,8-dihydrofolate
Step 1 of 1: dihydrofolate reductase (EC 1.5.1.3). Genes: HDA44_006421 (A0A841E290)
  (6S)-5,6,7,8-tetrahydrofolate + NADP(+) = 7,8-dihydrofolate + NADPH + H(+) [RHEA:15009]

Not placed at a step:
Other members. Genes: HDA44_007204 (A0A841DZ73)
